Peroxisome - Borrelia anserina
KEGG pathway bane04146
Organism: Borrelia anserina (Prokaryotes > Bacteria > Spirochaetota > Borrelia)
Genes are placed on KEGG's reference pathway by orthology. The organism may not use every step.
Class: Cellular Processes > Transport and catabolism

[Genes]
  N187_03395: mevalonate kinase [K00869; EC 2.7.1.36]
  N187_02905: long-chain fatty acid--CoA ligase [K01897; EC 6.2.1.3]
  N187_00735: superoxide dismutase, Fe-Mn family [K04564; EC 1.15.1.1]
